Type II secretion/Type IV pili in Faecalibaculum rodentium ALO17

Genome GCF_001564455.1 (Erysipelotrichia); 3 of 27 orthologous groups present.

- GspE, Type II secretion system/type IV pilus assembly ATPase GspE/PulE/PilB (COG2804): aalo17_RS05050 (WP_067556367.1, 331 aa)
- GspF, Type II secretion system/type IV pilus membrane platform protein GspF/PulF/PilC (COG1459): aalo17_RS05055 (WP_067556371.1, 323 aa)
- GspO, Type II secretion system/type IV prepilin peptidase GspO/PulO/PilD (COG2165): aalo17_RS05065 (WP_067556376.1, 133 aa)
Not found in this genome: EpsS (COG6003), FimT (COG4970), GspC (COG3031), GspD (COG1450), GspL (COG4972), GspM (COG3166), GspN (COG6001), GspO (COG1989), GspS (COG6002), ComE (COG4796), PulJ (COG4795), PilO (COG3167), FimV (COG3170), PilA (COG4969), PilE (COG4968), PilF (COG3063), PilJ (COG6004), PilT (COG2805), PilV (COG4967), PilW (COG4966), PilX (COG4726), PilY1 (COG3419), PilX2 (COG6006), PilY2 (COG6005)
